Protein modification > phosphorylation > protein serine/threonine phosphatase superfamily > PPM/PP2C Mn/Mg-dependent phosphatase families > clade J phosphatase
Physcomitrium patens, MapMan bin assignment (MapMan store resource 542)

Identifier: 18.4.25.2.10
Parent bin: Protein modification > phosphorylation > protein serine/threonine phosphatase superfamily > PPM/PP2C Mn/Mg-dependent phosphatase families

Genes assigned to this bin (1):
- pp3c16_17820v3.1
